Phosphatidylcholine biosynthesis in Umbelopsis isabellina

Class: Phospholipid metabolism. Proteins placed by automatic annotation (unreviewed entries).

Member: phosphatidylethanolamine N-methyltransferase (EC 2.1.1.17). Genes: INT43_005024 (A0A8H7PGM5)
  a 1,2-diacyl-sn-glycero-3-phosphoethanolamine + S-adenosyl-L-methionine = a 1,2-diacyl-sn-glycero-3-phospho-N-methylethanolamine + S-adenosyl-L-homocysteine + H(+) [RHEA:11164]
Member: phosphatidyl-N-methylethanolamine N-methyltransferase (EC 2.1.1.71). Genes: INT43_005761 (A0A8H7PIX6)
  a 1,2-diacyl-sn-glycero-3-phospho-N,N-dimethylethanolamine + S-adenosyl-L-methionine = a 1,2-diacyl-sn-glycero-3-phosphocholine + S-adenosyl-L-homocysteine + H(+) [RHEA:32739]
  a 1,2-diacyl-sn-glycero-3-phospho-N-methylethanolamine + S-adenosyl-L-methionine = a 1,2-diacyl-sn-glycero-3-phospho-N,N-dimethylethanolamine + S-adenosyl-L-homocysteine + H(+) [RHEA:32735]
